Glycolysis / Gluconeogenesis - Sulfuriferula plumbiphila
KEGG pathway splb00010
Organism: Sulfuriferula plumbiphila (Prokaryotes > Bacteria > Betaproteobacteria > Sulfuriferula)
The steps and any description are KEGG's general ones. This genome's genes are matched to them by orthology.
Class: Metabolism > Carbohydrate metabolism

Glycolysis (Embden-Meyerhof pathway), glucose => pyruvate (module M00001, complete in this genome)
(1) alpha-D-Glucose => alpha-D-Glucose 6-phosphate. ATP + alpha-D-Glucose <=> ADP + alpha-D-Glucose 6-phosphate (R01786, EC 2.7.1.2). Catalysed by glucokinase: glk (SFPGR_23760), SFPGR_28340.
(2) alpha-D-Glucose 6-phosphate <=> D-Fructose 6-phosphate (R13199, EC 5.3.1.9). Catalysed by glucose-6-phosphate isomerase: pgi (SFPGR_14840).
(3) D-Fructose 6-phosphate => D-Fructose 1,6-bisphosphate. ATP + D-Fructose 6-phosphate <=> ADP + D-Fructose 1,6-bisphosphate (R00756, EC 2.7.1.11). Catalysed by ATP-dependent phosphofructokinase / diphosphate-dependent phosphofructokinase: pfp (SFPGR_11390).
(4) D-Fructose 1,6-bisphosphate <=> Glycerone phosphate + D-Glyceraldehyde 3-phosphate (R01068, EC 4.1.2.13). Catalysed by fructose-bisphosphate aldolase, class I: SFPGR_18580; fructose-bisphosphate aldolase, class II: SFPGR_33160, SFPGR_33370.
(5) Glycerone phosphate <=> D-Glyceraldehyde 3-phosphate. D-Glyceraldehyde 3-phosphate <=> Glycerone phosphate (R01015, EC 5.3.1.1). Catalysed by triosephosphate isomerase (TIM): tpiA (SFPGR_14000).
(6) D-Glyceraldehyde 3-phosphate <=> 3-Phospho-D-glyceroyl phosphate. D-Glyceraldehyde 3-phosphate + Orthophosphate + NAD+ <=> 3-Phospho-D-glyceroyl phosphate + NADH + H+ (R01061, EC 1.2.1.12). Catalysed by glyceraldehyde 3-phosphate dehydrogenase (phosphorylating): gapA (SFPGR_33190).
(7) 3-Phospho-D-glyceroyl phosphate <=> 3-Phospho-D-glycerate. ATP + 3-Phospho-D-glycerate <=> ADP + 3-Phospho-D-glyceroyl phosphate (R01512, EC 2.7.2.3). Catalysed by phosphoglycerate kinase: pgk (SFPGR_33180).
(8) 3-Phospho-D-glycerate <=> 2-Phospho-D-glycerate. 2-Phospho-D-glycerate <=> 3-Phospho-D-glycerate (R01518, EC 5.4.2.12). Catalysed by 2,3-bisphosphoglycerate-independent phosphoglycerate mutase: gpmI (SFPGR_06350).
(9) 2-Phospho-D-glycerate <=> Phosphoenolpyruvate. 2-Phospho-D-glycerate <=> Phosphoenolpyruvate + H2O (R00658, EC 4.2.1.11). Catalysed by enolase 1/2/3: eno (SFPGR_24490).
(10) Phosphoenolpyruvate => Pyruvate. ATP + Pyruvate <=> ADP + Phosphoenolpyruvate (R00200, EC 2.7.1.40). Catalysed by pyruvate kinase: pyk (SFPGR_33170).

Further reactions
- D-Fructose 1,6-bisphosphate => D-Fructose 6-phosphate. D-Fructose 1,6-bisphosphate + H2O <=> D-Fructose 6-phosphate + Orthophosphate (R00762, EC 3.1.3.11). Catalysed by fructose-1,6-bisphosphatase I: fbp_1 (SFPGR_00470).
- Pyruvate + Thiamin diphosphate => 2-(alpha-Hydroxyethyl)thiamine diphosphate. Pyruvate + Thiamin diphosphate <=> 2-(alpha-Hydroxyethyl)thiamine diphosphate + CO2 (R00014, EC 1.2.4.1). Catalysed by pyruvate dehydrogenase E1 component subunit alpha: pdhA (SFPGR_15380); pyruvate dehydrogenase E1 component subunit beta: SFPGR_15370.
- 2-(alpha-Hydroxyethyl)thiamine diphosphate + Enzyme N6-(lipoyl)lysine <=> [Dihydrolipoyllysine-residue acetyltransferase] S-acetyldihydrolipoyllysine + Thiamin diphosphate (R03270, EC 1.2.4.1). Catalysed by pyruvate dehydrogenase E1 component subunit alpha: pdhA; pyruvate dehydrogenase E1 component subunit beta: SFPGR_15370.
- Enzyme N6-(dihydrolipoyl)lysine <=> Enzyme N6-(lipoyl)lysine. Enzyme N6-(dihydrolipoyl)lysine + NAD+ <=> Enzyme N6-(lipoyl)lysine + NADH + H+ (R07618, EC 1.8.1.4). Catalysed by dihydrolipoyl dehydrogenase: SFPGR_15360, SFPGR_16480, lpdA (SFPGR_02170).
- beta-D-Glucose => beta-D-Glucose 6-phosphate. ATP + beta-D-Glucose <=> ADP + beta-D-Glucose 6-phosphate (R01600, EC 2.7.1.2). Catalysed by glucokinase: glk, SFPGR_28340.
- alpha-D-Glucose 6-phosphate <=> beta-D-Glucose 6-phosphate (R02739, EC 5.1.3.15, 5.3.1.9). Catalysed by glucose-6-phosphate 1-epimerase: SFPGR_17730; glucose-6-phosphate isomerase: pgi.
- alpha-D-Glucose 6-phosphate <=> beta-D-Fructose 6-phosphate (R02740, EC 5.3.1.9). Catalysed by glucose-6-phosphate isomerase: pgi.
- D-Fructose 6-phosphate <=> D-Fructose 1,6-bisphosphate. Diphosphate + D-Fructose 6-phosphate <=> Orthophosphate + D-Fructose 1,6-bisphosphate (R00764, EC 2.7.1.90). Catalysed by ATP-dependent phosphofructokinase / diphosphate-dependent phosphofructokinase: pfp.
- Pyruvate <=> Phosphoenolpyruvate. ATP + Pyruvate + H2O <=> AMP + Phosphoenolpyruvate + Orthophosphate (R00199, EC 2.7.9.2). Catalysed by pyruvate, water dikinase: ppsA (SFPGR_24540).
- Acetate => Acetyl-CoA. ATP + Acetate + CoA <=> AMP + Diphosphate + Acetyl-CoA (R00235, EC 6.2.1.1). Catalysed by acetyl-CoA synthetase: acsA (SFPGR_27160).
- Ethanol <=> Acetaldehyde. Ethanol + NADP+ <=> Acetaldehyde + NADPH + H+ (R00746, EC 1.1.1.2). Catalysed by alcohol/geraniol dehydrogenase (NADP+): yjgB (SFPGR_30260); alcohol dehydrogenase (NADP+): SFPGR_13700.
- Ethanol <=> Acetaldehyde. Ethanol + NAD+ <=> Acetaldehyde + NADH + H+ (R00754, EC 1.1.1.1). Catalysed by S-(hydroxymethyl)glutathione dehydrogenase / alcohol dehydrogenase: adhI (SFPGR_10210).
- D-Glucose 1-phosphate <=> alpha-D-Glucose 6-phosphate (R00959, EC 5.4.2.2). Catalysed by phosphoglucomutase: SFPGR_13020; phosphomannomutase / phosphoglucomutase: pgm (SFPGR_27300).

Modules complete in this genome
- Glycolysis, core module involving three-carbon compounds (M00002)
- Glycolysis (Embden-Meyerhof pathway), glucose => pyruvate (M00001)
